A KEGG organism pathway
Organism: Syntrophobacter fumaroxidans (Prokaryotes > Bacteria > Thermodesulfobacteriota > Syntrophobacter)
Genes are placed on KEGG's reference pathway by orthology. The organism may not use every step.

[Genes]
  Sfum_3896: isocitrate dehydrogenase (NADP) [K00031; EC 1.1.1.42]
  Sfum_0108: AMP-dependent synthetase and ligase [K01897; EC 6.2.1.3]
  Sfum_1412: NUDIX hydrolase [K03426; EC 3.6.1.22]
  Sfum_1721: Catalase [K03781; EC 1.11.1.6]
  Sfum_1767: Superoxide dismutase [K04564; EC 1.15.1.1]
  Sfum_3417: manganese and iron superoxide dismutase [K04564; EC 1.15.1.1]
  Sfum_3449: superoxide dismutase, copper/zinc binding [K04565; EC 1.15.1.1]

The pathway described above: Peroxisome - Syntrophobacter fumaroxidans
KEGG pathway sfu04146
Class: Cellular Processes > Transport and catabolism
